IMP biosynthesis via de novo pathway in Geobacillus subterraneus

Class: Purine metabolism. Proteins placed by automatic annotation (unreviewed entries).

Sub-pathway: IMP from 5-formamido-1-(5-phospho-D-ribosyl)imidazole-4-carboxamide
Step 1 of 1: IMP cyclohydrolase (EC 3.5.4.10); phosphoribosylaminoimidazolecarboxamide formyltransferase (EC 2.1.2.3). Genes: purH (GsuE55_31600, A0A679FVU9)
  IMP + H2O = 5-formamido-1-(5-phospho-D-ribosyl)imidazole-4-carboxamide [RHEA:18445]
  (6R)-10-formyltetrahydrofolate + 5-amino-1-(5-phospho-beta-D-ribosyl)imidazole-4-carboxamide = 5-formamido-1-(5-phospho-D-ribosyl)imidazole-4-carboxamide + (6S)-5,6,7,8-tetrahydrofolate [RHEA:22192]

Sub-pathway: N(1)-(5-phospho-D-ribosyl)glycinamide from 5-phospho-alpha-D-ribose 1-diphosphate
Step 1 of 2: amidophosphoribosyltransferase (EC 2.4.2.14). Genes: purF (GsuE55_31570, A0A679FZR6)
  5-phospho-beta-D-ribosylamine + L-glutamate + diphosphate = 5-phospho-alpha-D-ribose 1-diphosphate + L-glutamine + H2O [RHEA:14905]
Step 2 of 2: phosphoribosylamine--glycine ligase (EC 6.3.4.13). Genes: purD (GsuE55_31610, A0A679FPB9)
  5-phospho-beta-D-ribosylamine + glycine + ATP = N(1)-(5-phospho-beta-D-ribosyl)glycinamide + ADP + phosphate + H(+) [RHEA:17453]

Sub-pathway: N(2)-formyl-N(1)-(5-phospho-D-ribosyl)glycinamide from N(1)-(5-phospho-D-ribosyl)glycinamide (10-formyl THF route)
Step 1 of 1: phosphoribosylglycinamide formyltransferase 1 (EC 2.1.2.2). Genes: purN (GsuE55_31590, A0A679FX87)
  N(1)-(5-phospho-beta-D-ribosyl)glycinamide + (6R)-10-formyltetrahydrofolate = N(2)-formyl-N(1)-(5-phospho-beta-D-ribosyl)glycinamide + (6S)-5,6,7,8-tetrahydrofolate + H(+) [RHEA:15053]

Sub-pathway: 5-amino-1-(5-phospho-D-ribosyl)imidazole from N(2)-formyl-N(1)-(5-phospho-D-ribosyl)glycinamide
Step 1 of 2: phosphoribosylformylglycinamidine synthase (EC 6.3.5.3). Genes: purL (GsuE55_31560, A0A679FQH5), purS (GsuE55_31540, A0A679G2U0)
  N(2)-formyl-N(1)-(5-phospho-beta-D-ribosyl)glycinamide + L-glutamine + ATP + H2O = 2-formamido-N(1)-(5-O-phospho-beta-D-ribosyl)acetamidine + L-glutamate + ADP + phosphate + H(+) [RHEA:17129]
Step 1 of 2: phosphoribosylformylglycinamidine synthase (EC 6.3.5.3); glutaminase (EC 3.5.1.2). Genes: purQ (GsuE55_31550, A0A679FNZ0)
  N(2)-formyl-N(1)-(5-phospho-beta-D-ribosyl)glycinamide + L-glutamine + ATP + H2O = 2-formamido-N(1)-(5-O-phospho-beta-D-ribosyl)acetamidine + L-glutamate + ADP + phosphate + H(+) [RHEA:17129]
  L-glutamine + H2O = L-glutamate + NH4(+) [RHEA:15889]
Step 2 of 2: phosphoribosylformylglycinamidine cyclo-ligase (EC 6.3.3.1). Genes: purM (GsuE55_31580, A0A679FUH3)
  2-formamido-N(1)-(5-O-phospho-beta-D-ribosyl)acetamidine + ATP = 5-amino-1-(5-phospho-beta-D-ribosyl)imidazole + ADP + phosphate + H(+) [RHEA:23032]

Sub-pathway: 5-amino-1-(5-phospho-D-ribosyl)imidazole-4-carboxylate from 5-amino-1-(5-phospho-D-ribosyl)imidazole (N5-CAIR route)
Step 1 of 2: 5-(carboxyamino)imidazole ribonucleotide synthase (EC 6.3.4.18). Genes: purK (GsuE55_31510, A0A679FPA9)
  5-amino-1-(5-phospho-beta-D-ribosyl)imidazole + hydrogencarbonate + ATP = 5-carboxyamino-1-(5-phospho-D-ribosyl)imidazole + ADP + phosphate + 2 H(+) [RHEA:19317]
Step 2 of 2: 5-(carboxyamino)imidazole ribonucleotide mutase (EC 5.4.99.18). Genes: purE (GsuE55_31500, A0A679FVT9)
  5-carboxyamino-1-(5-phospho-D-ribosyl)imidazole + H(+) = 5-amino-1-(5-phospho-D-ribosyl)imidazole-4-carboxylate [RHEA:13193]

Sub-pathway: 5-amino-1-(5-phospho-D-ribosyl)imidazole-4-carboxamide from 5-amino-1-(5-phospho-D-ribosyl)imidazole-4-carboxylate
Step 1 of 2: phosphoribosylaminoimidazolesuccinocarboxamide synthase (EC 6.3.2.6). Genes: purC (GsuE55_31530, A0A679FQH8)
  5-amino-1-(5-phospho-D-ribosyl)imidazole-4-carboxylate + L-aspartate + ATP = (2S)-2-[5-amino-1-(5-phospho-beta-D-ribosyl)imidazole-4-carboxamido]succinate + ADP + phosphate + 2 H(+) [RHEA:22628]
Step 2 of 2: adenylosuccinate lyase (EC 4.3.2.2). Genes: purB (GsuE55_31520, A0A679FTE1)
  N(6)-(1,2-dicarboxyethyl)-AMP = fumarate + AMP [RHEA:16853]
  (2S)-2-[5-amino-1-(5-phospho-beta-D-ribosyl)imidazole-4-carboxamido]succinate = 5-amino-1-(5-phospho-beta-D-ribosyl)imidazole-4-carboxamide + fumarate [RHEA:23920]

Sub-pathway: formate from 10-formyl-5,6,7,8-tetrahydrofolate
Step 1 of 1: formyltetrahydrofolate deformylase (EC 3.5.1.10). Genes: purU (GsuE55_10250, A0A679FIM9)
  (6R)-10-formyltetrahydrofolate + H2O = (6S)-5,6,7,8-tetrahydrofolate + formate + H(+) [RHEA:19833]
